A KEGG organism pathway
Organism: Duganella zoogloeoides (Prokaryotes > Bacteria > Betaproteobacteria > Duganella)
Projected from a reference pathway through KEGG orthologs, so not all of it need apply to this organism.

Genes
SR858_07905: peptidylprolyl isomerase [K03767; EC 5.2.1.8]

Name of this pathway: Viral life cycle - HIV-1 - Duganella zoogloeoides
KEGG pathway dzo03250
Class: Genetic Information Processing > Information processing in viruses
